D-alanine biosynthesis in Celeribacter neptunius

Class: Amino-acid biosynthesis. Proteins placed by automatic annotation (unreviewed entries).

Sub-pathway: D-alanine from L-alanine
Step 1 of 1: alanine racemase (EC 5.1.1.1). Genes: SAMN04487991_0333 (A0A1I3JEV1)
  L-alanine = D-alanine [RHEA:20249]
